A KEGG organism pathway
Organism: Paenibacillus naphthalenovorans (Prokaryotes > Bacteria > Bacilli > Paenibacillus)
The steps and any description are KEGG's general ones. This genome's genes are matched to them by orthology.

[Reaction sequence 1]
1. Acetyl-[acyl-carrier protein] + Malonyl-[acyl-carrier protein] => Acetoacetyl-[acp]. Acetyl-[acyl-carrier protein] + Malonyl-[acyl-carrier protein] <=> Acetoacetyl-[acp] + CO2 + Acyl-carrier protein (R04355, EC 2.3.1.179). Catalysed by 3-oxoacyl-[acyl-carrier-protein] synthase II: IJ22_12180.
2. Acetoacetyl-[acp] <=> (3R)-3-Hydroxybutanoyl-[acyl-carrier protein]. (3R)-3-Hydroxybutanoyl-[acyl-carrier protein] + NADP+ <=> Acetoacetyl-[acp] + NADPH + H+ (R04533, EC 1.1.1.100). Catalysed by 3-oxoacyl-[acyl-carrier protein] reductase: IJ22_03030, IJ22_07830, IJ22_07960, IJ22_07970, IJ22_11160, IJ22_11560, IJ22_12160, IJ22_13250, IJ22_14130, IJ22_22270, IJ22_26920, IJ22_31960, IJ22_35320, IJ22_36260, IJ22_43640.
3. (3R)-3-Hydroxybutanoyl-[acyl-carrier protein] <=> But-2-enoyl-[acyl-carrier protein]. (3R)-3-Hydroxybutanoyl-[acyl-carrier protein] <=> But-2-enoyl-[acyl-carrier protein] + H2O (R04428, EC 4.2.1.59). Catalysed by 3-hydroxyacyl-[acyl-carrier-protein] dehydratase: IJ22_42070.
4. But-2-enoyl-[acyl-carrier protein] <=> Butyryl-[acp]. Butyryl-[acp] + NAD+ <=> But-2-enoyl-[acyl-carrier protein] + NADH + H+ (R04429, EC 1.3.1.9). Catalysed by enoyl-[acyl-carrier protein] reductase I: IJ22_39000. Alternatively: Butyryl-[acp] + NADP+ <=> But-2-enoyl-[acyl-carrier protein] + NADPH + H+ (R04430, EC 1.3.1.10). Catalysed by enoyl-[acyl-carrier protein] reductase I: IJ22_39000.
5. Butyryl-[acp] + Malonyl-[acyl-carrier protein] => 3-Oxohexanoyl-[acp]. Butyryl-[acp] + Malonyl-[acyl-carrier protein] <=> 3-Oxohexanoyl-[acp] + CO2 + Acyl-carrier protein (R04952, EC 2.3.1.179). Catalysed by 3-oxoacyl-[acyl-carrier-protein] synthase II: IJ22_12180.
6. 3-Oxohexanoyl-[acp] <=> (3R)-3-Hydroxyhexanoyl-[acyl-carrier protein]. (3R)-3-Hydroxyhexanoyl-[acyl-carrier protein] + NADP+ <=> 3-Oxohexanoyl-[acp] + NADPH + H+ (R04953, EC 1.1.1.100). Catalysed by 3-oxoacyl-[acyl-carrier protein] reductase: IJ22_03030, IJ22_07830, IJ22_07960, IJ22_07970, IJ22_11160, IJ22_11560, IJ22_12160, IJ22_13250, IJ22_14130, IJ22_22270, IJ22_26920, IJ22_31960, IJ22_35320, IJ22_36260, IJ22_43640.
7. (3R)-3-Hydroxyhexanoyl-[acyl-carrier protein] <=> trans-Hex-2-enoyl-[acp]. (3R)-3-Hydroxyhexanoyl-[acyl-carrier protein] <=> trans-Hex-2-enoyl-[acp] + H2O (R04954, EC 4.2.1.59). Catalysed by 3-hydroxyacyl-[acyl-carrier-protein] dehydratase: IJ22_42070.
8. trans-Hex-2-enoyl-[acp] <=> Hexanoyl-[acp]. Hexanoyl-[acp] + NAD+ <=> trans-Hex-2-enoyl-[acp] + NADH + H+ (R04955, EC 1.3.1.9). Catalysed by enoyl-[acyl-carrier protein] reductase I: IJ22_39000. Alternatively: Hexanoyl-[acp] + NADP+ <=> trans-Hex-2-enoyl-[acp] + NADPH + H+ (R04956, EC 1.3.1.10). Catalysed by enoyl-[acyl-carrier protein] reductase I: IJ22_39000.
9. Hexanoyl-[acp] + Malonyl-[acyl-carrier protein] => 3-Oxooctanoyl-[acp]. Hexanoyl-[acp] + Malonyl-[acyl-carrier protein] <=> 3-Oxooctanoyl-[acp] + CO2 + Acyl-carrier protein (R04957, EC 2.3.1.179). Catalysed by 3-oxoacyl-[acyl-carrier-protein] synthase II: IJ22_12180.
10. 3-Oxooctanoyl-[acp] <=> (3R)-3-Hydroxyoctanoyl-[acyl-carrier protein]. (3R)-3-Hydroxyoctanoyl-[acyl-carrier protein] + NADP+ <=> 3-Oxooctanoyl-[acp] + NADPH + H+ (R04536, EC 1.1.1.100). Catalysed by 3-oxoacyl-[acyl-carrier protein] reductase: IJ22_03030, IJ22_07830, IJ22_07960, IJ22_07970, IJ22_11160, IJ22_11560, IJ22_12160, IJ22_13250, IJ22_14130, IJ22_22270, IJ22_26920, IJ22_31960, IJ22_35320, IJ22_36260, IJ22_43640.
11. (3R)-3-Hydroxyoctanoyl-[acyl-carrier protein] <=> trans-Oct-2-enoyl-[acp]. (3R)-3-Hydroxyoctanoyl-[acyl-carrier protein] <=> trans-Oct-2-enoyl-[acp] + H2O (R04537, EC 4.2.1.59). Catalysed by 3-hydroxyacyl-[acyl-carrier-protein] dehydratase: IJ22_42070.
12. trans-Oct-2-enoyl-[acp] <=> Octanoyl-[acp]. Octanoyl-[acp] + NAD+ <=> trans-Oct-2-enoyl-[acp] + NADH + H+ (R04958, EC 1.3.1.9). Catalysed by enoyl-[acyl-carrier protein] reductase I: IJ22_39000. Alternatively: Octanoyl-[acp] + NADP+ <=> trans-Oct-2-enoyl-[acp] + NADPH + H+ (R04959, EC 1.3.1.10). Catalysed by enoyl-[acyl-carrier protein] reductase I: IJ22_39000.
13. Octanoyl-[acp] + Malonyl-[acyl-carrier protein] => 3-Oxodecanoyl-[acp]. Octanoyl-[acp] + Malonyl-[acyl-carrier protein] <=> 3-Oxodecanoyl-[acp] + CO2 + Acyl-carrier protein (R04960, EC 2.3.1.179). Catalysed by 3-oxoacyl-[acyl-carrier-protein] synthase II: IJ22_12180.
14. 3-Oxodecanoyl-[acp] <=> (3R)-3-Hydroxydecanoyl-[acyl-carrier protein]. (3R)-3-Hydroxydecanoyl-[acyl-carrier protein] + NADP+ <=> 3-Oxodecanoyl-[acp] + NADPH (R04534, EC 1.1.1.100). Catalysed by 3-oxoacyl-[acyl-carrier protein] reductase: IJ22_03030, IJ22_07830, IJ22_07960, IJ22_07970, IJ22_11160, IJ22_11560, IJ22_12160, IJ22_13250, IJ22_14130, IJ22_22270, IJ22_26920, IJ22_31960, IJ22_35320, IJ22_36260, IJ22_43640.
15. (3R)-3-Hydroxydecanoyl-[acyl-carrier protein] <=> trans-Dec-2-enoyl-[acp]. (3R)-3-Hydroxydecanoyl-[acyl-carrier protein] <=> trans-Dec-2-enoyl-[acp] + H2O (R04535, EC 4.2.1.59). Catalysed by 3-hydroxyacyl-[acyl-carrier-protein] dehydratase: IJ22_42070.
16. trans-Dec-2-enoyl-[acp] <=> Decanoyl-[acp]. Decanoyl-[acp] + NAD+ <=> trans-Dec-2-enoyl-[acp] + NADH + H+ (R04961, EC 1.3.1.9). Catalysed by enoyl-[acyl-carrier protein] reductase I: IJ22_39000. Alternatively: Decanoyl-[acp] + NADP+ <=> trans-Dec-2-enoyl-[acp] + NADPH + H+ (R04962, EC 1.3.1.10). Catalysed by enoyl-[acyl-carrier protein] reductase I: IJ22_39000.
17. Decanoyl-[acp] + Malonyl-[acyl-carrier protein] => 3-Oxododecanoyl-[acp]. Decanoyl-[acp] + Malonyl-[acyl-carrier protein] <=> 3-Oxododecanoyl-[acp] + CO2 + Acyl-carrier protein (R04963, EC 2.3.1.179). Catalysed by 3-oxoacyl-[acyl-carrier-protein] synthase II: IJ22_12180.
18. 3-Oxododecanoyl-[acp] <=> (3R)-3-Hydroxydodecanoyl-[acyl-carrier protein]. (3R)-3-Hydroxydodecanoyl-[acyl-carrier protein] + NADP+ <=> 3-Oxododecanoyl-[acp] + NADPH + H+ (R04964, EC 1.1.1.100). Catalysed by 3-oxoacyl-[acyl-carrier protein] reductase: IJ22_03030, IJ22_07830, IJ22_07960, IJ22_07970, IJ22_11160, IJ22_11560, IJ22_12160, IJ22_13250, IJ22_14130, IJ22_22270, IJ22_26920, IJ22_31960, IJ22_35320, IJ22_36260, IJ22_43640.
19. (3R)-3-Hydroxydodecanoyl-[acyl-carrier protein] <=> trans-Dodec-2-enoyl-[acp]. (3R)-3-Hydroxydodecanoyl-[acyl-carrier protein] <=> trans-Dodec-2-enoyl-[acp] + H2O (R04965, EC 4.2.1.59). Catalysed by 3-hydroxyacyl-[acyl-carrier-protein] dehydratase: IJ22_42070.
20. trans-Dodec-2-enoyl-[acp] <=> Dodecanoyl-[acyl-carrier protein]. Dodecanoyl-[acyl-carrier protein] + NAD+ <=> trans-Dodec-2-enoyl-[acp] + NADH + H+ (R04724, EC 1.3.1.9). Catalysed by enoyl-[acyl-carrier protein] reductase I: IJ22_39000. Alternatively: Dodecanoyl-[acyl-carrier protein] + NADP+ <=> trans-Dodec-2-enoyl-[acp] + NADPH + H+ (R04725, EC 1.3.1.10). Catalysed by enoyl-[acyl-carrier protein] reductase I: IJ22_39000.
21. Dodecanoyl-[acyl-carrier protein] + Malonyl-[acyl-carrier protein] => 3-Oxotetradecanoyl-[acp]. Dodecanoyl-[acyl-carrier protein] + Malonyl-[acyl-carrier protein] <=> 3-Oxotetradecanoyl-[acp] + CO2 + Acyl-carrier protein (R04726, EC 2.3.1.179). Catalysed by 3-oxoacyl-[acyl-carrier-protein] synthase II: IJ22_12180.
22. 3-Oxotetradecanoyl-[acp] <=> (3R)-3-Hydroxytetradecanoyl-[acyl-carrier protein]. (3R)-3-Hydroxytetradecanoyl-[acyl-carrier protein] + NADP+ <=> 3-Oxotetradecanoyl-[acp] + NADPH + H+ (R04566, EC 1.1.1.100). Catalysed by 3-oxoacyl-[acyl-carrier protein] reductase: IJ22_03030, IJ22_07830, IJ22_07960, IJ22_07970, IJ22_11160, IJ22_11560, IJ22_12160, IJ22_13250, IJ22_14130, IJ22_22270, IJ22_26920, IJ22_31960, IJ22_35320, IJ22_36260, IJ22_43640.
23. (3R)-3-Hydroxytetradecanoyl-[acyl-carrier protein] <=> trans-Tetradec-2-enoyl-[acp]. (3R)-3-Hydroxytetradecanoyl-[acyl-carrier protein] <=> trans-Tetradec-2-enoyl-[acp] + H2O (R04568, EC 4.2.1.59). Catalysed by 3-hydroxyacyl-[acyl-carrier-protein] dehydratase: IJ22_42070.
24. trans-Tetradec-2-enoyl-[acp] <=> Tetradecanoyl-[acp]. Tetradecanoyl-[acp] + NAD+ <=> trans-Tetradec-2-enoyl-[acp] + NADH + H+ (R04966, EC 1.3.1.9). Catalysed by enoyl-[acyl-carrier protein] reductase I: IJ22_39000. Alternatively: Tetradecanoyl-[acp] + NADP+ <=> trans-Tetradec-2-enoyl-[acp] + NADPH + H+ (R04967, EC 1.3.1.10). Catalysed by enoyl-[acyl-carrier protein] reductase I: IJ22_39000.
25. Tetradecanoyl-[acp] + Malonyl-[acyl-carrier protein] => 3-Oxohexadecanoyl-[acp]. Tetradecanoyl-[acp] + Malonyl-[acyl-carrier protein] <=> 3-Oxohexadecanoyl-[acp] + CO2 + Acyl-carrier protein (R04968, EC 2.3.1.179). Catalysed by 3-oxoacyl-[acyl-carrier-protein] synthase II: IJ22_12180.
26. 3-Oxohexadecanoyl-[acp] <=> (3R)-3-Hydroxypalmitoyl-[acyl-carrier protein]. (3R)-3-Hydroxypalmitoyl-[acyl-carrier protein] + NADP+ <=> 3-Oxohexadecanoyl-[acp] + NADPH + H+ (R04543, EC 1.1.1.100). Catalysed by 3-oxoacyl-[acyl-carrier protein] reductase: IJ22_03030, IJ22_07830, IJ22_07960, IJ22_07970, IJ22_11160, IJ22_11560, IJ22_12160, IJ22_13250, IJ22_14130, IJ22_22270, IJ22_26920, IJ22_31960, IJ22_35320, IJ22_36260, IJ22_43640.
27. (3R)-3-Hydroxypalmitoyl-[acyl-carrier protein] <=> trans-Hexadec-2-enoyl-[acp]. (3R)-3-Hydroxypalmitoyl-[acyl-carrier protein] <=> trans-Hexadec-2-enoyl-[acp] + H2O (R04544, EC 4.2.1.59). Catalysed by 3-hydroxyacyl-[acyl-carrier-protein] dehydratase: IJ22_42070.
28. trans-Hexadec-2-enoyl-[acp] <=> Hexadecanoyl-[acp]. Hexadecanoyl-[acp] + NAD+ <=> trans-Hexadec-2-enoyl-[acp] + NADH + H+ (R04969, EC 1.3.1.9). Catalysed by enoyl-[acyl-carrier protein] reductase I: IJ22_39000. Alternatively: Hexadecanoyl-[acp] + NADP+ <=> trans-Hexadec-2-enoyl-[acp] + NADPH + H+ (R04970, EC 1.3.1.10). Catalysed by enoyl-[acyl-carrier protein] reductase I: IJ22_39000.

[Reaction sequence 2 (genes listed for only part of it)]
1. Acetyl-CoA <=> Malonyl-CoA. ATP + Acetyl-CoA + HCO3- <=> ADP + Orthophosphate + Malonyl-CoA (R00742, EC 6.4.1.2). Catalysed by acetyl-CoA carboxylase, biotin carboxylase subunit: IJ22_24210; acetyl-CoA carboxylase carboxyl transferase subunit alpha: IJ22_04740; acetyl-CoA carboxylase carboxyl transferase subunit beta: IJ22_04730; acetyl-CoA carboxylase biotin carboxyl carrier protein: IJ22_24220.
2. Malonyl-CoA => Malonyl-[acyl-carrier protein]. Malonyl-CoA + Acyl-carrier protein <=> CoA + Malonyl-[acyl-carrier protein] (R01626, EC 2.3.1.39). Catalysed by [acyl-carrier-protein] S-malonyltransferase: IJ22_12150.
3. From the substrate of step 1: Acetyl-CoA => Acetyl-[acyl-carrier protein]. Reaction R01624. No gene is listed for this step.
4. Acetyl-[acyl-carrier protein] + Malonyl-[acyl-carrier protein] => Acetoacetyl-[acp]. Reaction R04355 (IJ22_12180), as in step 1 of reaction sequence 1.
  Alternative to steps 3-4: Acetyl-CoA + Malonyl-[acyl-carrier protein] => Acetoacetyl-[acp]. Acetyl-CoA + Malonyl-[acyl-carrier protein] <=> Acetoacetyl-[acp] + CoA + CO2 (R10707, EC 2.3.1.180). Catalysed by 3-oxoacyl-[acyl-carrier-protein] synthase III: IJ22_12140, IJ22_24770, IJ22_29520, IJ22_33140, IJ22_33740.

[Further reactions]
  Hexadecanoic acid => Palmitoyl-CoA. ATP + Hexadecanoic acid + CoA <=> AMP + Palmitoyl-CoA + Diphosphate (R01280, EC 6.2.1.3). Catalysed by long-chain-fatty-acid---CoA ligase: IJ22_27590.
  Acyl-[acyl-carrier protein] + Malonyl-[acyl-carrier protein] => 3-Oxoacyl-[acyl-carrier protein]. Acyl-[acyl-carrier protein] + Malonyl-[acyl-carrier protein] <=> 3-Oxoacyl-[acyl-carrier protein] + CO2 + Acyl-carrier protein (R02768, EC 2.3.1.179). Catalysed by 3-oxoacyl-[acyl-carrier-protein] synthase II: IJ22_12180.
  3-Oxoacyl-[acyl-carrier protein] <=> (3R)-3-Hydroxyacyl-[acyl-carrier protein]. (3R)-3-Hydroxyacyl-[acyl-carrier protein] + NADP+ <=> 3-Oxoacyl-[acyl-carrier protein] + NADPH + H+ (R02767, EC 1.1.1.100). Catalysed by 3-oxoacyl-[acyl-carrier protein] reductase: IJ22_03030, IJ22_07830, IJ22_07960, IJ22_07970, IJ22_11160, IJ22_11560, IJ22_12160, IJ22_13250, IJ22_14130, IJ22_22270, IJ22_26920, IJ22_31960, IJ22_35320, IJ22_36260, IJ22_43640.
  (3R)-3-Hydroxyacyl-[acyl-carrier protein] <=> trans-2,3-Dehydroacyl-[acyl-carrier protein]. (3R)-3-Hydroxyacyl-[acyl-carrier protein] <=> trans-2,3-Dehydroacyl-[acyl-carrier protein] + H2O (R10208, EC 4.2.1.59). Catalysed by 3-hydroxyacyl-[acyl-carrier-protein] dehydratase: IJ22_42070.
  trans-2,3-Dehydroacyl-[acyl-carrier protein] <=> Acyl-[acyl-carrier protein]. Acyl-[acyl-carrier protein] + NAD+ <=> trans-2,3-Dehydroacyl-[acyl-carrier protein] + NADH + H+ (R01403, EC 1.3.1.9). Catalysed by enoyl-[acyl-carrier protein] reductase I: IJ22_39000.
  trans-2,3-Dehydroacyl-[acyl-carrier protein] <=> Acyl-[acyl-carrier protein]. Acyl-[acyl-carrier protein] + NADP+ <=> trans-2,3-Dehydroacyl-[acyl-carrier protein] + NADPH + H+ (R01404, EC 1.3.1.10). Catalysed by enoyl-[acyl-carrier protein] reductase I: IJ22_39000.
  Hexadecanoyl-[acp] + Malonyl-[acyl-carrier protein] => 3-Oxostearoyl-[acp]. Hexadecanoyl-[acp] + Malonyl-[acyl-carrier protein] <=> 3-Oxostearoyl-[acp] + Acyl-carrier protein + CO2 (R07762, EC 2.3.1.179). Catalysed by 3-oxoacyl-[acyl-carrier-protein] synthase II: IJ22_12180.
  3-Oxostearoyl-[acp] <=> (3R)-3-Hydroxyoctadecanoyl-[acyl-carrier protein]. 3-Oxostearoyl-[acp] + NADPH + H+ <=> (3R)-3-Hydroxyoctadecanoyl-[acyl-carrier protein] + NADP+ (R07763, EC 1.1.1.100). Catalysed by 3-oxoacyl-[acyl-carrier protein] reductase: IJ22_03030, IJ22_07830, IJ22_07960, IJ22_07970, IJ22_11160, IJ22_11560, IJ22_12160, IJ22_13250, IJ22_14130, IJ22_22270, IJ22_26920, IJ22_31960, IJ22_35320, IJ22_36260, IJ22_43640.
  (3R)-3-Hydroxyoctadecanoyl-[acyl-carrier protein] <=> (2E)-Octadecenoyl-[acp]. (3R)-3-Hydroxyoctadecanoyl-[acyl-carrier protein] <=> (2E)-Octadecenoyl-[acp] + H2O (R07764, EC 2.3.1.-, 4.2.1.-). Catalysed by 3-hydroxyacyl-[acyl-carrier-protein] dehydratase: IJ22_42070.
  (2E)-Octadecenoyl-[acp] <=> Octadecanoyl-[acyl-carrier protein]. (2E)-Octadecenoyl-[acp] + NADH + H+ <=> Octadecanoyl-[acyl-carrier protein] + NAD+ (R07765, EC 1.3.1.9). Catalysed by enoyl-[acyl-carrier protein] reductase I: IJ22_39000.
  Long-chain fatty acid => Long-chain acyl-CoA. ATP + Long-chain fatty acid + CoA <=> AMP + Diphosphate + Long-chain acyl-CoA (R00390, EC 6.2.1.3). Catalysed by long-chain-fatty-acid---CoA ligase: IJ22_27590.

[Other genes on the map]
  IJ22_12170: acyl carrier protein [K02078]

Name of this pathway: Fatty acid biosynthesis - Paenibacillus naphthalenovorans
KEGG pathway pnp00061
Class: Metabolism > Lipid metabolism

[Modules complete in this genome]
  beta-Oxidation, acyl-CoA synthesis (M00086)
  Fatty acid biosynthesis, initiation (M00082)
  Fatty acid biosynthesis, elongation (M00083)
